Organism: Szabonella alba. Proteins placed by automatic annotation (unreviewed entries).

Member: 3-deoxy-8-phosphooctulonate synthase (EC 2.5.1.55). Genes: kdsA (JL811_09070, A0A8K0Y101)
  D-arabinose 5-phosphate + phosphoenolpyruvate + H2O = 3-deoxy-alpha-D-manno-2-octulosonate-8-phosphate + phosphate [RHEA:14053]

Pathway: lipopolysaccharide biosynthesis (bacterial outer membrane biogenesis) in Szabonella alba.
